C5-Branched dibasic acid metabolism - Novosphingobium capsulatum
KEGG pathway ncp00660
Organism: Novosphingobium capsulatum (Prokaryotes > Bacteria > Alphaproteobacteria > Novosphingobium)
Derived from the reference map by orthology, which does not show that the pathway is active here.
Only part of this genome's gene assignments is listed here.
Class: Metabolism > Carbohydrate metabolism

Isoleucine biosynthesis, pyruvate => 2-oxobutanoate (module M00535, partly present)
(1) Pyruvate => (R)-2-Methylmalate. Reaction R07399.
(2) (R)-2-Methylmalate <=> 2-Methylmaleate. (R)-2-Methylmalate <=> 2-Methylmaleate + H2O (R03896, EC 4.2.1.35). Catalysed by 3-isopropylmalate/(R)-2-methylmalate dehydratase large subunit: leuC (U0041_07205); 3-isopropylmalate/(R)-2-methylmalate dehydratase small subunit: leuD (U0041_07220).
(3) 2-Methylmaleate <=> D-erythro-3-Methylmalate. 2-Methylmaleate + H2O <=> D-erythro-3-Methylmalate (R03898, EC 4.2.1.35). Catalysed by 3-isopropylmalate/(R)-2-methylmalate dehydratase large subunit: leuC; 3-isopropylmalate/(R)-2-methylmalate dehydratase small subunit: leuD.
(4) D-erythro-3-Methylmalate <=> 2-Oxobutanoate. 2-Oxobutanoate + CO2 + NADH + H+ <=> D-erythro-3-Methylmalate + NAD+ (R00994, EC 1.1.1.85). Catalysed by 3-isopropylmalate dehydrogenase: leuB (U0041_06680).

Further reactions
  Pyruvate => Parapyruvate. Parapyruvate <=> 2 Pyruvate (R00008, EC 4.1.3.17). Catalysed by 4-hydroxy-4-methyl-2-oxoglutarate aldolase: ligK (U0041_18320).
  Pyruvate => (S)-2-Acetolactate. (S)-2-Acetolactate + CO2 <=> 2 Pyruvate (R00226, EC 2.2.1.6). Catalysed by acetolactate synthase I/III small subunit: ilvN (U0041_14175).
  Itaconate <=> Itaconyl-CoA. ATP + Itaconate + CoA <=> ADP + Orthophosphate + Itaconyl-CoA (R02404, EC 6.2.1.5). Catalysed by succinyl-CoA synthetase alpha subunit: sucD (U0041_03095); succinyl-CoA synthetase beta subunit: sucC (U0041_03100).
